Organism: Alkalibacterium olivapovliticus. Proteins placed by automatic annotation (unreviewed entries).

Member: fructose-bisphosphatase (EC 3.1.3.11). Genes: fbp (CLV38_103115, A0A2T0WAG8)
  beta-D-fructose 1,6-bisphosphate + H2O = beta-D-fructose 6-phosphate + phosphate [RHEA:11064]
Member: glucose-6-phosphate isomerase (EC 5.3.1.9). Genes: pgi (CLV38_1083, A0A2T0W7W7)
  alpha-D-glucose 6-phosphate = beta-D-fructose 6-phosphate [RHEA:11816]
Member: triose-phosphate isomerase (EC 5.3.1.1). Genes: tpiA (CLV38_11086, A0A2T0W7E0)
  D-glyceraldehyde 3-phosphate = dihydroxyacetone phosphate [RHEA:18585]

Pathway: gluconeogenesis (carbohydrate biosynthesis) in Alkalibacterium olivapovliticus.
